Organism: Mus musculus (translated from human by orthology)
Evidence: text mining, prediction, high-throughput screens or automatic expansion of pathway diagrams; not curated as such by hand

Text-mined or predicted regulation:
1. Transcription factors without a cited paper, each regulates transcription of [this gene product]: Cebpa, E2f1, Foxa1 [PAZAR, DoRothEA confidence D]

Target: A0A0R4J1W5
Identifier: A0A0R4J1W5